O-Antigen nucleotide sugar biosynthesis - Coprobacter fastidiosus
KEGG pathway cfas00541
Organism: Coprobacter fastidiosus (Prokaryotes > Bacteria > Bacteroidota > Coprobacter)
Projected from a reference pathway through KEGG orthologs, so not all of it need apply to this organism.
Class: Metabolism > Glycan biosynthesis and metabolism

[dTDP-L-Rha biosynthesis, Glc-1P => dTDP-L-Rha (module M00793, complete in this genome)]
1. D-Glucose 1-phosphate => dTDP-glucose. dTTP + D-Glucose 1-phosphate <=> Diphosphate + dTDP-glucose (R02328, EC 2.7.7.24). Catalysed by glucose-1-phosphate thymidylyltransferase: rfbA_1 (Cfast33896_04770), rfbA_2 (Cfast33896_09700).
2. dTDP-glucose => dTDP-4-oxo-6-deoxy-D-glucose. dTDP-glucose <=> dTDP-4-oxo-6-deoxy-D-glucose + H2O (R06513, EC 4.2.1.46). Catalysed by dTDP-glucose 4,6-dehydratase: rfbB (Cfast33896_04740), Cfast33896_09710.
3. dTDP-4-oxo-6-deoxy-D-glucose <=> dTDP-4-dehydro-beta-L-rhamnose (R06514, EC 5.1.3.13). Catalysed by dTDP-4-dehydrorhamnose 3,5-epimerase: rfbC_1 (Cfast33896_04760), rfbC_2 (Cfast33896_12540).
4. dTDP-4-dehydro-beta-L-rhamnose => dTDP-L-rhamnose. dTDP-L-rhamnose + NADP+ <=> dTDP-4-dehydro-beta-L-rhamnose + NADPH + H+ (R02777, EC 1.1.1.133). Catalysed by dTDP-4-dehydrorhamnose reductase: rfbD_1 (Cfast33896_00980), rfbD_2 (Cfast33896_04750).

[GDP-L-Fuc biosynthesis, GDP-Man => GDP-L-Fuc (module M01016, complete in this genome)]
1. GDP-mannose => GDP-4-dehydro-6-deoxy-D-mannose. GDP-mannose <=> GDP-4-dehydro-6-deoxy-D-mannose + H2O (R00888, EC 4.2.1.47). Catalysed by GDPmannose 4,6-dehydratase: gmd (Cfast33896_05520).
2. GDP-4-dehydro-6-deoxy-D-mannose => GDP-L-fucose. GDP-L-fucose + NADP+ <=> GDP-4-dehydro-6-deoxy-D-mannose + NADPH + H+ (R05692, EC 1.1.1.271). Catalysed by GDP-L-fucose synthase: Cfast33896_05510.

[CDP-Abe biosynthesis, Glc-1P => CDP-Abe (module M01030, partly present)]
1. D-Glucose 1-phosphate <=> CDP-glucose. CTP + D-Glucose 1-phosphate <=> Diphosphate + CDP-glucose (R00956, EC 2.7.7.33). Catalysed by glucose-1-phosphate cytidylyltransferase: rfbF (Cfast33896_18470).
2. CDP-glucose => CDP-4-dehydro-6-deoxy-D-glucose. CDP-glucose <=> CDP-4-dehydro-6-deoxy-D-glucose + H2O (R02426, EC 4.2.1.45). Catalysed by CDP-glucose 4,6-dehydratase: rfbG (Cfast33896_17340).
3. CDP-4-dehydro-6-deoxy-D-glucose => CDP-4-dehydro-3,6-dideoxy-D-glucose. CDP-4-dehydro-3,6-dideoxy-D-glucose + NAD+ + H2O <=> CDP-4-dehydro-6-deoxy-D-glucose + NADH + H+ (R03391, EC 1.17.1.1). Catalysed by CDP-4-dehydro-6-deoxyglucose reductase, E1: rfbH (Cfast33896_17330). Alternatively: CDP-4-dehydro-3,6-dideoxy-D-glucose + NADP+ + H2O <=> CDP-4-dehydro-6-deoxy-D-glucose + NADPH + H+ (R03392, EC 1.17.1.1). Catalysed by CDP-4-dehydro-6-deoxyglucose reductase, E1: rfbH.
4. CDP-4-dehydro-3,6-dideoxy-D-glucose => CDP-abequose. Reaction R08711. No gene is listed for this step.

[GDP-L-Col biosynthesis, GDP-Man => GDP-L-Col (module M01017, partly present)]
1. GDP-mannose => GDP-4-dehydro-6-deoxy-D-mannose. Reaction R00888 (gmd), as in step 1 of module M01016.
2. GDP-4-dehydro-6-deoxy-D-mannose => GDP-4-dehydro-3,6-dideoxy-alpha-D-mannose. Reaction R11409. No gene is listed for this step.
3. GDP-4-dehydro-3,6-dideoxy-alpha-D-mannose => GDP-beta-L-colitose. GDP-beta-L-colitose + NAD+ <=> GDP-4-dehydro-3,6-dideoxy-alpha-D-mannose + NADH + H+ (R10420, EC 1.1.1.356). Catalysed by GDP-L-colitose synthase: rfbD_3 (Cfast33896_17320). Alternatively: GDP-beta-L-colitose + NADP+ <=> GDP-4-dehydro-3,6-dideoxy-alpha-D-mannose + NADPH + H+ (R10421, EC 1.1.1.356). Catalysed by GDP-L-colitose synthase: rfbD_3.

[Further reactions]
* UDP-glucose => UDP-glucuronate. UDP-glucose + H2O + 2 NAD+ <=> UDP-glucuronate + 2 NADH + 2 H+ (R00286, EC 1.1.1.22). Catalysed by UDPglucose 6-dehydrogenase: Cfast33896_00650.
* D-Mannose 1-phosphate <=> GDP-mannose. GTP + D-Mannose 1-phosphate <=> Diphosphate + GDP-mannose (R00885, EC 2.7.7.13). Catalysed by mannose-1-phosphate guanylyltransferase: Cfast33896_05540, Cfast33896_16780.

[Other genes on the map]
* galE (Cfast33896_23860): UDP-glucose 4-epimerase GalE [K01784; EC 5.1.3.2]
* Cfast33896_03000: NAD-dependent epimerase/dehydratase family protein [K08679; EC 5.1.3.6]
* Cfast33896_03770: class I mannose-6-phosphate isomerase [K01809; EC 5.3.1.8]
* glmM (Cfast33896_07050): phosphoglucosamine mutase [K01840; EC 5.4.2.8]

[Modules complete in this genome]
* CMP-KDO biosynthesis, ribulose-5P => CMP-KDO (M00063)
* dTDP-L-Rha biosynthesis, Glc-1P => dTDP-L-Rha (M00793)
* GDP-L-Fuc biosynthesis, GDP-Man => GDP-L-Fuc (M01016)
